Organism: Mycolicibacterium cosmeticum. Proteins placed by automatic annotation (unreviewed entries).

Member: thymidylate synthase (EC 2.1.1.45). Genes: thyA (BN977_05646, W9AYA3)
  dUMP + (6R)-5,10-methylene-5,6,7,8-tetrahydrofolate = 7,8-dihydrofolate + dTMP [RHEA:12104]

Pathway: dTTP biosynthesis (pyrimidine metabolism) in Mycolicibacterium cosmeticum.
